Organism: Amycolatopsis albispora. Proteins placed by automatic annotation (unreviewed entries).

Sub-pathway: D-glyceraldehyde 3-phosphate and glycerone phosphate from D-glucose
Step 2 of 4: glucose-6-phosphate isomerase (EC 5.3.1.9). Genes: pgi (A4R43_04960, A0A344L1N2)
  alpha-D-glucose 6-phosphate = beta-D-fructose 6-phosphate [RHEA:11816]
Step 3 of 4: diphosphate--fructose-6-phosphate 1-phosphotransferase (EC 2.7.1.90). Genes: pfp (A4R43_16320, A0A344L771)
  beta-D-fructose 6-phosphate + diphosphate = beta-D-fructose 1,6-bisphosphate + phosphate + H(+) [RHEA:13613]
Step 4 of 4: fructose-bisphosphate aldolase (EC 4.1.2.13). Genes: A4R43_31620 (A0A344LEH3)
  beta-D-fructose 1,6-bisphosphate = D-glyceraldehyde 3-phosphate + dihydroxyacetone phosphate [RHEA:14729]

Sub-pathway: D-glyceraldehyde 3-phosphate from glycerone phosphate
Step 1 of 1: triose-phosphate isomerase (EC 5.3.1.1). Genes: tpiA (A4R43_04925, A0A344L1M7), A4R43_00445 (A0A344LJH0)
  D-glyceraldehyde 3-phosphate = dihydroxyacetone phosphate [RHEA:18585]

Sub-pathway: pyruvate from D-glyceraldehyde 3-phosphate
Step 2 of 5: phosphoglycerate kinase (EC 2.7.2.3). Genes: pgk (A4R43_04920, A0A344L1M6)
  (2R)-3-phosphoglycerate + ATP = (2R)-3-phospho-glyceroyl phosphate + ADP [RHEA:14801]
Step 3 of 5: phosphoglycerate mutase (2,3-diphosphoglycerate-dependent) (EC 5.4.2.11); phosphoglycerate mutase (2,3-diphosphoglycerate-independent) (EC 5.4.2.12). Genes: gpmA (A4R43_32765, A0A344LLR9)
  (2R)-2-phosphoglycerate = (2R)-3-phosphoglycerate [RHEA:15901]
Step 4 of 5: phosphopyruvate hydratase (EC 4.2.1.11). Genes: eno (A4R43_23920, A0A344LAV0)
  (2R)-2-phosphoglycerate = phosphoenolpyruvate + H2O [RHEA:10164]
Step 5 of 5: pyruvate kinase (EC 2.7.1.40). Genes: A4R43_16295 (A0A344L767)
  pyruvate + ATP = phosphoenolpyruvate + ADP + H(+) [RHEA:18157]

Pathway: glycolysis (carbohydrate degradation) in Amycolatopsis albispora.
